Organism: Calamus simplicifolius
Source: MapMan bin assignment (PLAZA 5.0)

Genes assigned to this bin (1):
- CALSI_Maker00015994

MapMan bin: RNA processing > organelle machinery > RNA modification > C-to-U RNA editing > PPR-type RNA editing factor activities > RNA editing factor (MEF10)
Identifier: 16.11.3.3.4.8
Parent bin: RNA processing > organelle machinery > RNA modification > C-to-U RNA editing > PPR-type RNA editing factor activities
